Virion - Rotavirus - Chelonia mydas (green sea turtle)
KEGG pathway cmy03271
Organism: Chelonia mydas (green sea turtle) (Eukaryotes > Animals > Reptiles > Testudines)
The steps and any description are KEGG's general ones. This genome's genes are matched to them by orthology.
Class: Genetic Information Processing > Information processing in viruses

[Genes]
* ITGB1 (102946836): integrin beta-1 [K05719]
* ITGA2 (102938513): integrin alpha-2 [K06481]
